# Nutrient uptake > metal homeostasis > iron > long-distance iron transport > ferric-citrate complex transporter (FRD)

Organism: Helianthus annuus
Source: MapMan bin assignment (PLAZA 5.0)

Genes assigned to this bin (7):
HanXRQChr01g0015611, HanXRQChr01g0015741, HanXRQChr01g0015751, HanXRQChr01g0015771, HanXRQChr01g0015791, HanXRQChr05g0160281, HanXRQChr13g0405841

Identifier: 25.4.2.5.1
Parent bin: Nutrient uptake > metal homeostasis > iron > long-distance iron transport
